XMP biosynthesis via salvage pathway in Bacteroides stercorirosoris

Class: Purine metabolism. Proteins placed by automatic annotation (unreviewed entries).

Sub-pathway: XMP from xanthine
Step 1 of 1: xanthine phosphoribosyltransferase (EC 2.4.2.22). Genes: xpt (SAMN05444350_10220, A0A1M6AUW6)
  XMP + diphosphate = xanthine + 5-phospho-alpha-D-ribose 1-diphosphate [RHEA:10800]
